Malonyl-CoA biosynthesis in Clostridium luticellarii

Class: Lipid metabolism. Proteins placed by automatic annotation (unreviewed entries).

Sub-pathway: malonyl-CoA from acetyl-CoA
Step 1 of 1: biotin carboxylase (EC 6.3.4.14). Genes: accC (CLLU_13970, A0A2T0BP90)
  N(6)-biotinyl-L-lysyl-[protein] + hydrogencarbonate + ATP = N(6)-carboxybiotinyl-L-lysyl-[protein] + ADP + phosphate + H(+) [RHEA:13501]
Step 1 of 1: acetyl-CoA carboxytransferase (EC 2.1.3.15). Genes: accD (CLLU_13960, A0A2T0BP36), accA (CLLU_13950, A0A2T0BP40)
  N(6)-carboxybiotinyl-L-lysyl-[protein] + acetyl-CoA = N(6)-biotinyl-L-lysyl-[protein] + malonyl-CoA [RHEA:54728]
